Organism: Enterococcus asini ATCC 700915. Proteins placed by automatic annotation (unreviewed entries).

Other members. Genes: UAS_01085 (R2SJH4)

Pathway: siroheme biosynthesis (porphyrin-containing compound metabolism) in Enterococcus asini ATCC 700915.
